Organism: Citrus clementina
Source: MapMan bin assignment (PLAZA 5.0)

Genes assigned to this bin (1):
- LOC18053874 (protein KAKU4)

MapMan bin: Cytoskeleton organisation > nuclear dynamics > nuclear shape determination > CRWN-interacting protein (KAKU4)
Identifier: 20.4.3.2
Parent bin: Cytoskeleton organisation > nuclear dynamics > nuclear shape determination
